# Protein biosynthesis > ribosome biogenesis > large ribosomal subunit (LSU) > LSU processome > pre-60S ribosomal subunit nuclear export

Organism: Trifolium pratense
Source: MapMan bin assignment (PLAZA 5.0)

Protein biosynthesis > ribosome biogenesis > large ribosomal subunit (LSU) > LSU processome > pre-60S ribosomal subunit nuclear export > NOC export complexes (5):
- TPR.G16658
- TPR.G18797
- TPR.G36621
- TPR.G38575
- TPR.G6646

Protein biosynthesis > ribosome biogenesis > large ribosomal subunit (LSU) > LSU processome > pre-60S ribosomal subunit nuclear export > export factor (ARX1) (2):
TPR.G9215, TPR.G35448

Protein biosynthesis > ribosome biogenesis > large ribosomal subunit (LSU) > LSU processome > pre-60S ribosomal subunit nuclear export > export factor (Bud20) (1):
TPR.G11267

Protein biosynthesis > ribosome biogenesis > large ribosomal subunit (LSU) > LSU processome > pre-60S ribosomal subunit nuclear export > ATP-dependent export factor (MDN1) (5):
TPR.G36181, TPR.G29953, TPR.G9777, TPR.G29949, TPR.G23043

Protein biosynthesis > ribosome biogenesis > large ribosomal subunit (LSU) > LSU processome > pre-60S ribosomal subunit nuclear export > export factor (NMD3) (3):
TPR.G12626, TPR.G26692, TPR.G30935

Protein biosynthesis > ribosome biogenesis > large ribosomal subunit (LSU) > LSU processome > pre-60S ribosomal subunit nuclear export > export factor (MRT4) (1):
- TPR.G39937

Identifier: 17.1.2.2.2
Parent bin: Protein biosynthesis > ribosome biogenesis > large ribosomal subunit (LSU) > LSU processome
Child terms with annotated genes: Protein biosynthesis > ribosome biogenesis > large ribosomal subunit (LSU) > LSU processome > pre-60S ribosomal subunit nuclear export > NOC export complexes (5); Protein biosynthesis > ribosome biogenesis > large ribosomal subunit (LSU) > LSU processome > pre-60S ribosomal subunit nuclear export > export factor (ARX1) (2); Protein biosynthesis > ribosome biogenesis > large ribosomal subunit (LSU) > LSU processome > pre-60S ribosomal subunit nuclear export > export factor (Bud20) (1); Protein biosynthesis > ribosome biogenesis > large ribosomal subunit (LSU) > LSU processome > pre-60S ribosomal subunit nuclear export > ATP-dependent export factor (MDN1) (5); Protein biosynthesis > ribosome biogenesis > large ribosomal subunit (LSU) > LSU processome > pre-60S ribosomal subunit nuclear export > export factor (NMD3) (3); Protein biosynthesis > ribosome biogenesis > large ribosomal subunit (LSU) > LSU processome > pre-60S ribosomal subunit nuclear export > export factor (MRT4) (1)
